Organism: Homo sapiens

Predicted complexes listed under this subunit:
- EFCAB7, [this subunit] [hu.MAP3]
- EFCAB7, [this subunit], TRIM62 [hu.MAP2]
- [this subunit], TRIM62 [hu.MAP2, hu.MAP3]

Subunit: NRGN